# Ascorbate and aldarate metabolism - Candidatus Chlorohelix allophototropha
KEGG pathway call00053
Organism: Candidatus Chlorohelix allophototropha (Prokaryotes > Bacteria > Chloroflexota > Chlorohelix)
Genes are placed on KEGG's reference pathway by orthology. The organism may not use every step.
Class: Metabolism > Carbohydrate metabolism

## UDP-GlcA/GalA biosynthesis, UDP-Glc => UDP-GlcA => UDP-GalA (module M00999, complete in this genome)
Step 1: UDP-glucose => UDP-glucuronate. UDP-glucose + H2O + 2 NAD+ <=> UDP-glucuronate + 2 NADH + 2 H+ (R00286, EC 1.1.1.22). Catalysed by UDPglucose 6-dehydrogenase: OZ401_000570, OZ401_001730.
Step 2: UDP-glucuronate <=> UDP-D-galacturonate (R01385, EC 5.1.3.6). Catalysed by UDP-glucuronate 4-epimerase: OZ401_002011.

## Further reactions
  5-Dehydro-4-deoxy-D-glucarate <=> 2-Hydroxy-3-oxopropanoate + Pyruvate. 5-Dehydro-4-deoxy-D-glucarate <=> Pyruvate + 2-Hydroxy-3-oxopropanoate (R02754, EC 4.1.2.20). Catalysed by 2-dehydro-3-deoxyglucarate aldolase: OZ401_001502.
  2-Hydroxy-3-oxopropanoate + Pyruvate <=> 2-Dehydro-3-deoxy-D-glucarate (R03277, EC 4.1.2.20). Catalysed by 2-dehydro-3-deoxyglucarate aldolase: OZ401_001502.

## Modules complete in this genome
  UDP-GlcA/GalA biosynthesis, UDP-Glc => UDP-GlcA => UDP-GalA (M00999)
